Molybdopterin biosynthesis in Sphaerobacter thermophilus DSM 20745

Class: Cofactor biosynthesis. Proteins placed by automatic annotation (unreviewed entries).

Member: molybdopterin molybdotransferase (EC 2.10.1.1). Genes: Sthe_0740 (D1C1R0), Sthe_1113 (D1C2T2)
  adenylyl-molybdopterin + molybdate = Mo-molybdopterin + AMP + H(+) [RHEA:35047]
Member: GTP 3',8-cyclase (EC 4.1.99.22). Genes: moaA (Sthe_0481, D1C7T6)
  GTP + AH2 + S-adenosyl-L-methionine = (8S)-3',8-cyclo-7,8-dihydroguanosine 5'-triphosphate + 5'-deoxyadenosine + L-methionine + A + H(+) [RHEA:49576]
Member: cyclic pyranopterin monophosphate synthase (EC 4.6.1.17). Genes: moaC (Sthe_2447, D1C7Z1)
  (8S)-3',8-cyclo-7,8-dihydroguanosine 5'-triphosphate = cyclic pyranopterin phosphate + diphosphate [RHEA:49580]
Other members. Genes: Sthe_2406 (D1C7H6), Sthe_0474 (D1C7S9)
